Thiamine biosynthesis in Oerskovia KBS0722

Genome GCF_005937995.2 (Actinomycetota); 6 of 11 orthologous groups present.

- ThiC, 4-amino-2-methyl-5-hydroxymethylpyrimidine (HMP) synthase ThiC (COG0422; EC 4.1.99.17): FFI11_RS05705 (WP_138826470.1, 569 aa)
- ThiD, Hydroxymethylpyrimidine/phosphomethylpyrimidine kinase (COG0351; EC 2.7.1.49;EC 2.7.4.7): FFI11_RS03005 (WP_138827123.1, 266 aa), FFI11_RS11925 (WP_138824691.1, 537 aa)
- ThiS, Sulfur carrier protein ThiS (COG2104): FFI11_RS08990 (WP_138825446.1, 76 aa)
- ThiE, Thiamine monophosphate synthase (COG0352; EC 2.5.1.3): FFI11_RS09000 (WP_246857897.1, 206 aa)
- ThiG, Thiazole synthase ThiGH, ThiG subunit (COG2022; EC 2.8.1.10): FFI11_RS08985 (WP_210411035.1, 297 aa)
- ThiL, Thiamine monophosphate kinase (COG0611; EC 2.7.4.16): FFI11_RS10140 (WP_138825084.1, 358 aa)
Not found in this genome: ThiI (COG0301), ThiH (COG1060), ThiM (COG2145), ThiN (COG1564), ThiR (COG1992)
